Molybdopterin biosynthesis in Marinomonas aquimarina

Class: Cofactor biosynthesis. Proteins placed by automatic annotation (unreviewed entries).

Member: molybdopterin synthase (EC 2.8.1.12). Genes: moaE (MAQ5080_01935, A0A1A8TFM8)
  2 [molybdopterin-synthase sulfur-carrier protein]-C-terminal-Gly-aminoethanethioate + cyclic pyranopterin phosphate + H2O = molybdopterin + 2 [molybdopterin-synthase sulfur-carrier protein]-C-terminal Gly-Gly + 2 H(+) [RHEA:26333]
Member: molybdopterin molybdotransferase (EC 2.10.1.1). Genes: moeA (MAQ5080_00019, A0A1A8T1S1)
  adenylyl-molybdopterin + molybdate = Mo-molybdopterin + AMP + H(+) [RHEA:35047]
Member: GTP 3',8-cyclase (EC 4.1.99.22). Genes: moaA_1 (MAQ5080_00017, A0A1A8SYQ4)
  GTP + AH2 + S-adenosyl-L-methionine = (8S)-3',8-cyclo-7,8-dihydroguanosine 5'-triphosphate + 5'-deoxyadenosine + L-methionine + A + H(+) [RHEA:49576]
Member: cyclic pyranopterin monophosphate synthase (EC 4.6.1.17). Genes: moaC (MAQ5080_01933, A0A1A8TGG1)
  (8S)-3',8-cyclo-7,8-dihydroguanosine 5'-triphosphate = cyclic pyranopterin phosphate + diphosphate [RHEA:49580]
Other members. Genes: moaB (MAQ5080_00018, A0A1A8T0C9)
